Murein Biosynthesis in Romboutsia lituseburensis DSM 797
Subsystem of EMBL GEMs Romboutsia lituseburensis DSM 797, a genome-scale metabolic model of Romboutsia lituseburensis DSM 797. It holds 10 reactions and 7 genes.
The model file names no subsystems; reactions are grouped by the subsystem or pathway that their identifiers have in BiGG, VMH, KEGG or MetaCyc, so a group may be only a fragment of its pathway.

1. Murein D,D-carboxypeptidase (murein5p3p) (periplasm) (MDDCP5pp), EC 3.4.16.4
   H2O + Two linked disacharide pentapeptide and tripeptide murein units (uncrosslinked, middle of chain) => D-Alanine + Two linked disacharide tetrapeptide and tripeptide murein units (uncrosslinked, middle of chain)  (periplasm)
   Genes: WP_092722930.1 or WP_092725448.1

2. Murein polymerizing transglycosylase (MPTG)
   2 Undecaprenyl-diphospho-N-acetylmuramoyl-(N-acetylglucosamine)-L-ala-D-glu-meso-2,6-diaminopimeloyl-D-ala-D-ala [cytosol] => 2 H+ [cytosol] + 2 Undecaprenyl diphosphate [cytosol] + Two linked disacharide pentapeptide murein units (uncrosslinked, middle of chain) [periplasm]
   Genes: WP_092722495.1 or WP_092725552.1 or WP_092726229.1 or (WP_092724753.1 and WP_092725552.1)

3. Murein crosslinking transpeptidase 1A:(A2pm->D-ala) (periplasm) (MCTP1App)
   Two linked disacharide pentapeptide murein units (uncrosslinked, middle of chain) => D-Alanine + Two disacharide linked murein units, pentapeptide crosslinked tetrapeptide (A2pm->D-ala) (middle of chain)  (periplasm)
   Genes: WP_092725392.1 or WP_092725552.1

4. Murein D,D-carboxypeptidase (murein5px4p) (periplasm) (MDDCP1pp), EC 3.4.16.4
   H2O + Two disacharide linked murein units, pentapeptide crosslinked tetrapeptide (A2pm->D-ala) (middle of chain) => D-Alanine + Two disacharide linked murein units, tetrapeptide corsslinked tetrapeptide (A2pm->D-ala) (middle of chain)  (periplasm)
   Genes: WP_092722930.1 or WP_092725448.1

5. Murein crosslinking transpeptidase 1B:(A2pm->A2pm) (periplasm) (MCTP1Bpp)
   Two linked disacharide pentapeptide murein units (uncrosslinked, middle of chain) => D-Alanyl-D-alanine + Two disacharide linked murein units, pentapeptide corsslinked tripeptide (A2pm->A2pm) (middle of chain)  (periplasm)
   Genes: WP_092725392.1 or WP_092725552.1

6. Murein D,D-carboxypeptidase (murein5p5p) (periplasm) (MDDCP3pp), EC 3.4.16.4
   H2O + Two linked disacharide pentapeptide murein units (uncrosslinked, middle of chain) => D-Alanine + Two linked disacharide pentapeptide and tetrapeptide murein units (uncrosslinked, middle of chain)  (periplasm)
   Genes: WP_092722930.1 or WP_092725448.1

7. Murein D,D-carboxypeptidase (murein5p4p) (periplasm) (MDDCP4pp), EC 3.4.16.4
   H2O + Two linked disacharide pentapeptide and tetrapeptide murein units (uncrosslinked, middle of chain) => D-Alanine + Two linked disacharide tetrapeptide murein units (uncrosslinked, middle of chain)  (periplasm)
   Genes: WP_092722930.1 or WP_092725448.1

8. Murein polymerizing transglycosylase 2 (three linked units) (MPTG2)
   Undecaprenyl-diphospho-N-acetylmuramoyl-(N-acetylglucosamine)-L-ala-D-glu-meso-2,6-diaminopimeloyl-D-ala-D-ala [cytosol] + Two linked disacharide pentapeptide murein units (uncrosslinked, middle of chain) [periplasm] => H+ [cytosol] + Undecaprenyl diphosphate [cytosol] + Three linked disacharide pentapeptide murein units (uncrosslinked, middle of chain) [periplasm]
   Genes: WP_092725552.1 or (WP_092724753.1 and WP_092725552.1)

9. Murein crosslinking transpeptidase 1A:(A2pm->D-ala) (periplasm) (MCTP2App)
   Three linked disacharide pentapeptide murein units (uncrosslinked, middle of chain) => 2 D-Alanine + Three disacharide linked murein units (pentapeptide crosslinked tetrapeptide (A2pm->D-ala) tetrapeptide corsslinked tetrapeptide (A2pm->D-ala)) (middle of chain)  (periplasm)
   Genes: WP_092725392.1 or WP_092725552.1

10. Murein D,D-carboxypeptidase (murein5px4px4p) (periplasm) (MDDCP2pp), EC 3.4.16.4
   H2O + Three disacharide linked murein units (pentapeptide crosslinked tetrapeptide (A2pm->D-ala) tetrapeptide corsslinked tetrapeptide (A2pm->D-ala)) (middle of chain) => D-Alanine + Three disacharide linked murein units (tetrapeptide crosslinked tetrapeptide (A2pm->D-ala) & tetrapeptide corsslinked tetrapeptide (A2pm->D-ala)) (middle of chain)  (periplasm)
   Genes: WP_092722930.1 or WP_092725448.1

Genes: WP_092725392.1, WP_092725552.1, WP_092722930.1, WP_092725448.1, WP_092722495.1, WP_092726229.1, WP_092724753.1